A KEGG organism pathway
Organism: Acidithiobacillus ferrooxidans ATCC 53993 (Prokaryotes > Bacteria > other Pseudomonadota > Acidithiobacillus)
The steps and any description are KEGG's general ones. This genome's genes are matched to them by orthology.

[Reactions]
* L-Tyrosine <=> 3-(4-Hydroxyphenyl)pyruvate. L-Tyrosine + 2-Oxoglutarate <=> 3-(4-Hydroxyphenyl)pyruvate + L-Glutamate (R00734, EC 2.6.1.1, 2.6.1.9). Catalysed by aspartate aminotransferase: Lferr_1687; histidinol-phosphate aminotransferase: Lferr_1020, Lferr_2651.
* Prephenate => 3-(4-Hydroxyphenyl)pyruvate. Prephenate + NAD+ <=> 3-(4-Hydroxyphenyl)pyruvate + CO2 + NADH + H+ (R01728, EC 1.3.1.12). Catalysed by prephenate dehydrogenase: Lferr_1022.

Name of this pathway: Novobiocin biosynthesis - Acidithiobacillus ferrooxidans ATCC 53993
KEGG pathway afe00401
Class: Metabolism > Biosynthesis of other secondary metabolites
